DNA replication in Knoellia aerolata DSM 18566

Class: Genetic information processing. Proteins placed by automatic annotation (unreviewed entries).

Member: ribonucleoside-diphosphate reductase (EC 1.17.4.1). Genes: N801_07220 (A0A0A0JZF0), N801_07215 (A0A0A0K100)
  a 2'-deoxyribonucleoside 5'-diphosphate + [thioredoxin]-disulfide + H2O = a ribonucleoside 5'-diphosphate + [thioredoxin]-dithiol [RHEA:23252]
